A KEGG organism pathway
Organism: Bordetella holmesii ATCC 51541 (Prokaryotes > Bacteria > Betaproteobacteria > Bordetella)
Derived from the reference map by orthology, which does not show that the pathway is active here.

Reactions
- UDP-glucose => UDP-glucuronate. UDP-glucose + H2O + 2 NAD+ <=> UDP-glucuronate + 2 NADH + 2 H+ (R00286, EC 1.1.1.22). Catalysed by UDPglucose 6-dehydrogenase: D560_1625.
- D-Glucuronolactone <=> D-Glucarate. D-Glucuronolactone + NAD+ + 2 H2O <=> D-Glucarate + NADH + H+ (R02957, EC 1.2.1.3). Catalysed by aldehyde dehydrogenase (NAD+): D560_1345, D560_3817.
- 2,5-Dioxopentanoate <=> 2-Oxoglutarate. 2,5-Dioxopentanoate + NADP+ + H2O <=> 2-Oxoglutarate + NADPH + H+ (R00264, EC 1.2.1.3). Catalysed by aldehyde dehydrogenase (NAD+): D560_1345, D560_3817.
- 5-Dehydro-4-deoxy-D-glucarate <=> 2-Hydroxy-3-oxopropanoate + Pyruvate. 5-Dehydro-4-deoxy-D-glucarate <=> Pyruvate + 2-Hydroxy-3-oxopropanoate (R02754, EC 4.1.2.20). Catalysed by 2-dehydro-3-deoxyglucarate aldolase: garL (D560_2700).
- 2-Hydroxy-3-oxopropanoate + Pyruvate <=> 2-Dehydro-3-deoxy-D-glucarate (R03277, EC 4.1.2.20). Catalysed by 2-dehydro-3-deoxyglucarate aldolase: garL.
- L-Lyxonate => 2-Dehydro-3-deoxy-L-arabinonate. L-Lyxonate <=> 2-Dehydro-3-deoxy-L-arabinonate + H2O (R12761, EC 4.2.1.176). Catalysed by L-lyxonate dehydratase: D560_1638.
- 2-Dehydro-3-deoxy-L-arabinonate <=> 2,5-Dioxopentanoate. 2-Dehydro-3-deoxy-L-arabinonate <=> 2,5-Dioxopentanoate + H2O (R02278, EC 4.2.1.43). Catalysed by 2-keto-3-deoxy-L-arabinonate dehydratase: D560_1639.

The pathway described above: Ascorbate and aldarate metabolism - Bordetella holmesii ATCC 51541
KEGG pathway bho00053
Class: Metabolism > Carbohydrate metabolism
